One subsystem of AGORA2 Corynebacterium ulcerans BR AD22, a genome-scale metabolic model of Corynebacterium ulcerans BR AD22, version 2.01: 5 reactions and 2 genes.

1. Phosphatidate Phosphatase, EC 3.1.3.4
   ceramide 1-phosphate(2-) + H2O => N-acylsphingosine + phosphate  (cytosol)
   Genes: WP_013912325.1

2. Phosphatidate Phosphatase, EC 3.1.3.4
   H2O + sphingosine 1-phosphate(1-) => phosphate + sphingosine(1+)  (cytosol)
   Genes: WP_013912325.1

3. 3-Sn-Phosphatidate Phosphohydrolase Sphingolipid Metabolism, EC 3.1.3.4
   H2O + (2S,3R)-2-azaniumyl-3-hydroxyoctadecyl phosphate => phosphate + sphinganine(1+)  (cytosol)
   Genes: WP_013912325.1

4. S-Adenosyl-L-Methionine:Methylethanolamine Phosphate N-Methyltransferase, EC 2.1.1.103
   N-methylethanolaminium phosphate(1-) + S-Adenosyl-L-methionine <=> Phosphodimethylethanolamine + S-Adenosyl-L-homocysteine + 2 H+  (cytosol)
   Genes: WP_014836523.1

5. S-Adenosyl-L-Methionine:Phosphodimethylethanolamine N-Methyltransferase, EC 2.1.1.103
   Phosphodimethylethanolamine + S-Adenosyl-L-methionine <=> S-Adenosyl-L-homocysteine + choline phosphate(1-)  (cytosol)
   Genes: WP_014836523.1

Genes: WP_013912325.1, WP_014836523.1

Subsystem: Sphingolipid metabolism